Sphingolipid metabolism in Trichoplusia ni

Class: Lipid metabolism. Proteins placed by automatic annotation (unreviewed entries).

Member. Genes: LOC113502767 (A0A7E5WHL7), LOC113502772 (A0A7E5WIV0)
  sphinganine + octadecanoyl-CoA = N-(octadecanoyl)-sphinganine + CoA + H(+) [RHEA:36547]
Member. Genes: LOC113494284 (A0A7E5VJI4)
  UDP-alpha-D-xylose + an N-acylsphing-4-enine = a beta-D-xylosyl-(1<->1')-N-acylsphing-4-enine + UDP + H(+) [RHEA:70243]
  N-(9Z-octadecenoyl)-sphing-4-enine + UDP-alpha-D-xylose = beta-D-xylosyl-(1<->1')-N-(9Z-octadecenoyl)-sphing-4-enine + UDP + H(+) [RHEA:70247]
Other members. Genes: LOC113496311 (A0A7E5VSJ0)
